Ribosome - Grus americana (Whooping crane)
KEGG pathway game03010
Organism: Grus americana (Whooping crane) (Eukaryotes > Animals > Birds > other Neoaves)
Genes are placed on KEGG's reference pathway by orthology. The organism may not use every step.
Only part of this genome's gene assignments is listed here.
Class: Genetic Information Processing > Translation

[Genes]
MRPL10 (129195485): large subunit ribosomal protein L10 [K02864]
RPL10A (129196444): large subunit ribosomal protein L10Ae [K02865]
RPL10 (129198975): large subunit ribosomal protein L10e [K02866]
RPL11 (129195947): large subunit ribosomal protein L11e [K02868]
RPL12 (129215667): large subunit ribosomal protein L12e [K02870]
RPL13 (129212062): large subunit ribosomal protein L13e [K02873]
MRPL14 (129204227): large subunit ribosomal protein L14 [K02874]
MRPL15 (129203804): large subunit ribosomal protein L15 [K02876]
RPL15 (129203405): large subunit ribosomal protein L15e [K02877]
MRPL16 (129206918): large subunit ribosomal protein L16 [K02878]
MRPL18 (129204381): large subunit ribosomal protein L18 [K02881]
RPL18A (129201715): large subunit ribosomal protein L18Ae [K02882]
RPL18 (129200897): large subunit ribosomal protein L18e [K02883]
RPL19 (129195660): large subunit ribosomal protein L19e [K02885]
MRPL20 (129215973): large subunit ribosomal protein L20 [K02887]
MRPL21 (129206648): large subunit ribosomal protein L21 [K02888]
RPL21 (129205022): large subunit ribosomal protein L21e [K02889]
MRPL22 (129213023): large subunit ribosomal protein L22 [K02890]
RPL22L1 (129209928): large subunit ribosomal protein L22e [K02891]
RPL22 (129215832): large subunit ribosomal protein L22e [K02891]
MRPL23 (129206637): large subunit ribosomal protein L23 [K02892]
RPL23A (129215021): large subunit ribosomal protein L23Ae [K02893]
RPL23 (129195691): large subunit ribosomal protein L23e [K02894]
MRPL24 (129197779): large subunit ribosomal protein L24 [K02895]
RPL24 (129201413): large subunit ribosomal protein L24e [K02896]
RSL24D1 (129210600): large subunit ribosomal protein L24e [K02896]
RPL26L1 (129212945): large subunit ribosomal protein L26e [K02898]
MRPL27 (129214740): large subunit ribosomal protein L27 [K02899]
RPL27A (129206861): large subunit ribosomal protein L27Ae [K02900]
RPL27 (129195674): large subunit ribosomal protein L27e [K02901]
MRPL28 (129213310): large subunit ribosomal protein L28 [K02902]
MRPL3 (129203246): large subunit ribosomal protein L3 [K02906]
RPL30 (129202131): large subunit ribosomal protein L30e [K02908]
RPL31 (129201890): large subunit ribosomal protein L31e [K02910]
RPL32 (129211172): large subunit ribosomal protein L32e [K02912]
RPL34 (129206039): large subunit ribosomal protein L34e [K02915]
RPL35A (129210189): large subunit ribosomal protein L35Ae [K02917]
RPL35 (129215423): large subunit ribosomal protein L35e [K02918]
RPL36 (129197122): large subunit ribosomal protein L36e [K02920]
RPL37A (129207891): large subunit ribosomal protein L37Ae [K02921]
RPL37 (129199579): large subunit ribosomal protein L37e [K02922]
RPL38 (129214837): large subunit ribosomal protein L38e [K02923]
RPL39 (129211855): large subunit ribosomal protein L39e [K02924]
RPL3L (129213339): large subunit ribosomal protein L3e [K02925]
RPL3 (129214382): large subunit ribosomal protein L3e [K02925]
UBA52 (129197393): ubiquitin-large subunit ribosomal protein L40e [K02927]
RPL4 (129210737): large subunit ribosomal protein L4e [K02930]
RPL6 (129213631): large subunit ribosomal protein L6e [K02934]
MRPL12 (129214801): large subunit ribosomal protein L7/L12 [K02935]
RPL7A (129215673): large subunit ribosomal protein L7Ae [K02936]
RPL7 (129202535): large subunit ribosomal protein L7e [K02937]
RPL8 (129197281): large subunit ribosomal protein L8e [K02938]
RPL9 (129205562): large subunit ribosomal protein L9e [K02940]
RPLP0 (129213958): large subunit ribosomal protein LP0 [K02941]
RPLP1 (129202201): large subunit ribosomal protein LP1 [K02942]
RPLP2 (129206890): large subunit ribosomal protein LP2 [K02943]
RPS10 (129196318): small subunit ribosomal protein S10e [K02947]
MRPS11 (129210705): 28S ribosomal protein S11, mitochondrial [K02948]
MRPS12 (129198658): small subunit ribosomal protein S12 [K02950]
RPS12 (129204921): small subunit ribosomal protein S12e [K02951]
RPS13 (129207441): small subunit ribosomal protein S13e [K02953]
MRPS14 (129209555): small subunit ribosomal protein S14 [K02954]
RPS14 (129212966): small subunit ribosomal protein S14e [K02955]
129201830: small subunit ribosomal protein S15Ae [K02957]
RPS15A (129213496): small subunit ribosomal protein S15Ae [K02957]
RPS15 (129197125): small subunit ribosomal protein S15e [K02958]
MRPS16 (129215920): small subunit ribosomal protein S16 [K02959]
RPS16 (129197187): small subunit ribosomal protein S16e [K02960]
MRPS17 (129215006): small subunit ribosomal protein S17 [K02961]
RPS17 (129210693): small subunit ribosomal protein S17e [K02962]
MRPS18A (129204762): small subunit ribosomal protein S18 [K02963]
RPS18 (129198404): small subunit ribosomal protein S18e [K02964]
RPS19 (129200216): small subunit ribosomal protein S19e [K02966]
MRPS2 (129215650): small subunit ribosomal protein S2 [K02967]
RPS20 (129203343): small subunit ribosomal protein S20e [K02969]
MRPS21 (129197761): small subunit ribosomal protein S21 [K02970]
RPS21 (129214399): small subunit ribosomal protein S21e [K02971]
RPS23 (129199893): small subunit ribosomal protein S23e [K02973]
RPS24 (129208735): small subunit ribosomal protein S24e [K02974]
RPS26 (129198123): small subunit ribosomal protein S26e [K02976]
RPS27A (129203992): ubiquitin-small subunit ribosomal protein S27Ae [K02977]
RPS27 (129197762): small subunit ribosomal protein S27e [K02978]
RPS28 (129197242): small subunit ribosomal protein S28e [K02979]
RPS29 (129207082): small subunit ribosomal protein S29e [K02980]
RPS2 (129213340): small subunit ribosomal protein S2e [K02981]
FAU (129198715): small subunit ribosomal protein S30e [K02983]
RPS3A (129206305): small subunit ribosomal protein S3Ae [K02984]
RPS4X (129211983): small subunit ribosomal protein S4e [K02987]
MRPS5 (129204292): small subunit ribosomal protein S5 [K02988]
RPS6 (129199245): small subunit ribosomal protein S6e [K02991]
MRPS7 (129214510): small subunit ribosomal protein S7 [K02992]
RPS7 (129204042): small subunit ribosomal protein S7e [K02993]
RPS8 (129209403): small subunit ribosomal protein S8e [K02995]
MRPS9 (129206475): small subunit ribosomal protein S9 [K02996]
RPS9 (129200586): small subunit ribosomal protein S9e [K02997]
RPSA (129203443): small subunit ribosomal protein SAe [K02998]
RACK1 (129198346): guanine nucleotide-binding protein subunit beta-2-like 1 protein [K14753]
MRPS23 (129214965): small subunit ribosomal protein S23 [K17402]
MRPS25 (129211469): small subunit ribosomal protein S25 [K17404]
MRPS30 (129199780): small subunit ribosomal protein S30 [K17409]
MRPS31 (129207164): small subunit ribosomal protein S31 [K17410]
MRPS34 (129213488): small subunit ribosomal protein S34 [K17412]
MRPS35 (129210997): small subunit ribosomal protein S35 [K17413]
KGD4 (129199206): small subunit ribosomal protein S36 [K17414]
MRPL37 (129209526): large subunit ribosomal protein L37 [K17418]
MRPL38 (129214783): large subunit ribosomal protein L38 [K17419]
MRPL39 (129213049): large subunit ribosomal protein L39 [K17420]
MRPL41 (129215503): large subunit ribosomal protein L41 [K17422]
MRPL42 (129201414): large subunit ribosomal protein L42 [K17423]
MRPL43 (129208530): large subunit ribosomal protein L43 [K17424]
MRPL44 (129210019): large subunit ribosomal protein L44 [K17425; EC 3.1.26.-]
MRPL46 (129210704): large subunit ribosomal protein L46 [K17427]
MRPL47 (129209983): large subunit ribosomal protein L47 [K17428]
MRPL54 (129197236): large subunit ribosomal protein L54 [K17435]
PTCD3 (129205493): pentatricopeptide repeat domain-containing protein 3 (small subunit ribosomal protein S39) [K17659]
J319_mgr02 (79560884): mitochondrial 12S ribosomal RNA [K26191]
J319_mgr01 (79560886): mitochondrial 16S ribosomal RNA [K26192]
